Organism: Lactuca sativa
Source: MapMan bin assignment (PLAZA 5.0)

Genes assigned to this bin (1):
- Lsat_1_v5_gn_8_54521

MapMan bin: Protein modification > phosphorylation > protein kinase (WEE)
Identifier: 18.4.19
Parent bin: Protein modification > phosphorylation
